Redox homeostasis > ascorbate-based redox regulation > ascorbate metabolism > L-gulose and D-gluconorate biosynthesis pathways
Oryza sativa ssp. indica, MapMan bin assignment (PLAZA 5.0)

Identifier: 10.5.6.2
Parent bin: Redox homeostasis > ascorbate-based redox regulation > ascorbate metabolism
Child terms with annotated genes: Redox homeostasis > ascorbate-based redox regulation > ascorbate metabolism > L-gulose and D-gluconorate biosynthesis pathways > L-gulono-1,4-lactone oxidase (GULLO) (9)

Redox homeostasis > ascorbate-based redox regulation > ascorbate metabolism > L-gulose and D-gluconorate biosynthesis pathways > L-gulono-1,4-lactone oxidase (GULLO) (9):
OsR498G0202876200.01 OsR498G0816473200.01 OsR498G0408287300.01 OsR498G0306381300.01 OsR498G0408283000.01 OsR498G0408279200.01 OsR498G0101791000.01 OsR498G0202876000.01 OsR498G0815068800.01
